Organism: Bermanella marisrubri. Proteins placed by automatic annotation (unreviewed entries).

Member: purine-nucleoside phosphorylase (EC 2.4.2.1). Genes: RED65_00715 (Q1N541)
  a purine D-ribonucleoside + phosphate = a purine nucleobase + alpha-D-ribose 1-phosphate [RHEA:19805]

Pathway: purine nucleoside salvage (purine metabolism) in Bermanella marisrubri.
